Organism: Populus trichocarpa
Source: MapMan bin assignment (PLAZA 5.0)

Genes assigned to this bin (2):
- LOC7473582 (triacylglycerol lipase SDP1)
- LOC7464118 (triacylglycerol lipase SDP1)

MapMan bin: Lipid metabolism > lipid degradation > triacylglycerol lipase activities > diacyl-/triacylglycerol lipase activities > lipase (Patatin/SDP)
Identifier: 5.7.1.2.1
Parent bin: Lipid metabolism > lipid degradation > triacylglycerol lipase activities > diacyl-/triacylglycerol lipase activities
